Organism: Ornithorhynchus anatinus. Proteins placed by automatic annotation (unreviewed entries).

Other members. Genes: LOC100079392 (F7FYW8)

Pathway: bile acid biosynthesis (lipid metabolism) in Ornithorhynchus anatinus.
